Organism: Acer truncatum
Source: MapMan bin assignment (PLAZA 5.0)

Genes assigned to this bin (2):
- Atru.chr3.1596
- Atru.chr5.2612

MapMan bin: RNA processing > pre-mRNA splicing > spliceosome assembly and disassembly > assembly factor (GEMIN2)
Identifier: 16.2.7.2
Parent bin: RNA processing > pre-mRNA splicing > spliceosome assembly and disassembly
